# Proteasome - Nocardiopsis dassonvillei
KEGG pathway nda03050
Organism: Nocardiopsis dassonvillei (Prokaryotes > Bacteria > Actinomycetota > Nocardiopsis)
Genes are placed on KEGG's reference pathway by orthology. The organism may not use every step.
Class: Genetic Information Processing > Folding, sorting and degradation

The proteasome is a protein-destroying apparatus involved in many essential cellular functions, such as regulation of cell cycle, cell differentiation, signal transduction pathways, antigen processing for appropriate immune responses, stress signaling, inflammatory responses, and apoptosis. It is capable of degrading a variety of cellular proteins in a rapid and timely fashion and most substrate proteins are modified by ubiquitin before their degradation by the proteasome. The proteasome is a large protein complex consisting of a proteolytic core called the 20S particle and ancillary factors that regulate its activity in various ways. The most common form is the 26S proteasome containing one 20S core particle and two 19S regulatory particles that enable the proteasome to degrade ubiquitinated proteins by an ATP-dependent mechanism. Another form is the immunoproteasome containing two 11S regulatory particles, PA28 alpha and PA28 beta, which are induced by interferon gamma under the conditions of intensified immune response. Other regulatory particles include PA28 gamma and PA200. Although PA28 gamma also belongs to a family of activators of the 20S proteasome, it is localized within the nucleus and forms a homoheptamer. PA28 gamma has been implicated in the regulation of cell cycle progression and apoptosis. PA200 has been identified as a large nuclear protein that stimulates proteasomal hydrolysis of peptides.

## Genes
* Ndas_1486: AAA ATPase central domain protein [K13527]
* Ndas_1496: 20S proteasome A and B subunits [K03432; EC 3.4.25.1]
* Ndas_1495: 20S proteasome A and B subunits [K03433; EC 3.4.25.1]
